Pathway: Pantothenate and CoA biosynthesis - Nosocomiicoccus ampullae
KEGG pathway namp00770
Organism: Nosocomiicoccus ampullae (Prokaryotes > Bacteria > Bacilli > Nosocomiicoccus)
The steps and any description are KEGG's general ones. This genome's genes are matched to them by orthology.
Class: Metabolism > Metabolism of cofactors and vitamins

Coenzyme A biosynthesis, pantothenate => CoA (module M00120, complete in this genome):
1. Pantothenate => D-4'-Phosphopantothenate. ATP + Pantothenate <=> ADP + D-4'-Phosphopantothenate (R03018, EC 2.7.1.33). Catalysed by type II pantothenate kinase: coaW (KPF49_06730).
2. D-4'-Phosphopantothenate => (R)-4'-Phosphopantothenoyl-L-cysteine. CTP + D-4'-Phosphopantothenate + L-Cysteine <=> CMP + Diphosphate + (R)-4'-Phosphopantothenoyl-L-cysteine (R04231, EC 6.3.2.5). Catalysed by phosphopantothenoylcysteine decarboxylase / phosphopantothenate---cysteine ligase: coaBC (KPF49_02565).
3. (R)-4'-Phosphopantothenoyl-L-cysteine => Pantetheine 4'-phosphate. (R)-4'-Phosphopantothenoyl-L-cysteine <=> Pantetheine 4'-phosphate + CO2 (R03269, EC 4.1.1.36). Catalysed by phosphopantothenoylcysteine decarboxylase / phosphopantothenate---cysteine ligase: coaBC.
4. Pantetheine 4'-phosphate <=> Dephospho-CoA. ATP + Pantetheine 4'-phosphate <=> Diphosphate + Dephospho-CoA (R03035, EC 2.7.7.3). Catalysed by pantetheine-phosphate adenylyltransferase: coaD (KPF49_02405).
5. Dephospho-CoA => CoA. ATP + Dephospho-CoA <=> ADP + CoA (R00130, EC 2.7.1.24). Catalysed by dephospho-CoA kinase: coaE (KPF49_04815).

Further reactions:
  2-Dehydropantoate <=> (R)-Pantoate. (R)-Pantoate + NADP+ <=> 2-Dehydropantoate + NADPH + H+ (R02472, EC 1.1.1.169). Catalysed by 2-dehydropantoate 2-reductase: KPF49_00305.
  L-Valine <=> 3-Methyl-2-oxobutanoic acid. L-Valine + 2-Oxoglutarate <=> 3-Methyl-2-oxobutanoic acid + L-Glutamate (R01214, EC 2.6.1.42). Catalysed by branched-chain amino acid aminotransferase: KPF49_06875.
  3-Aminopropanal => beta-Alanine. 3-Aminopropanal + NAD+ + H2O <=> beta-Alanine + NADH + H+ (R00904, EC 1.2.1.3). Catalysed by aldehyde dehydrogenase (NAD+): KPF49_00815, KPF49_04930.
  CoA + Apo-[acyl-carrier protein] => Acyl-carrier protein + Adenosine 3',5'-bisphosphate. CoA + Apo-[acyl-carrier protein] <=> Adenosine 3',5'-bisphosphate + Acyl-carrier protein (R01625, EC 2.7.8.7). Catalysed by holo-[acyl-carrier protein] synthase: acpS (KPF49_06505).
  Pantetheine => Pantetheine 4'-phosphate. ATP + Pantetheine <=> ADP + Pantetheine 4'-phosphate (R02971, EC 2.7.1.33). Catalysed by type II pantothenate kinase: coaW.
  N-((R)-Pantothenoyl)-L-cysteine => (R)-4'-Phosphopantothenoyl-L-cysteine. ATP + N-((R)-Pantothenoyl)-L-cysteine <=> ADP + (R)-4'-Phosphopantothenoyl-L-cysteine (R04391, EC 2.7.1.33). Catalysed by type II pantothenate kinase: coaW.

Modules complete in this genome:
  Coenzyme A biosynthesis, pantothenate => CoA (M00120)
